O-Antigen repeat unit biosynthesis - Clavibacter michiganensis subsp. michiganensis
KEGG pathway cmi00542
Organism: Clavibacter michiganensis subsp. michiganensis (Prokaryotes > Bacteria > Actinomycetota > Clavibacter)
Derived from the reference map by orthology, which does not show that the pathway is active here.
Class: Metabolism > Glycan biosynthesis and metabolism

O-antigen is a repetitive glycan polymer synthesized as the most variable part in the lipopolysaccharide (LPS) biosynthesis (map00541). Structural diversity of O-antigen repeat units results from genetic diversity as summarized here for completely sequenced Escherichia coli genomes, many of which are for pathogenic strains.

Genes:
* rfeA (CMM_1161): UDP-GlcNAc:undecaprenyl-phosphate/decaprenyl-phosphate GlcNAc-1-phosphate transferase [K02851; EC 2.7.8.33, 2.7.8.35]
